One subsystem of Hypericibacter-adhaerens (paromita98/RECONSTRUCTION-OF-GENOME-SCALE-METABOLIC-MODEL), a genome-scale metabolic model of Hypericibacter adhaerens: 8 reactions and 3 genes.

reaction | equation | compartment | EC | gene rule | PMID
cytochrome oxidase bd (ubiquinol-8: 2 protons) (periplasm) | 2 H+ [cytosol] + 0.5 O2 [cytosol] + Ubiquinol-8 [cytosol] → H2O [cytosol] + 2 H+ [extracellular space] + Ubiquinone-8 [cytosol] | several | 7.1.1.7, 1.10.3.14 | NZ_CP042582_1_3568160_3569545 | -
ubiquinol oxidase | 4 H+ [cytosol] + O2 [cytosol] + 2 Ubiquinol-8 [cytosol] → 2 H2O [cytosol] + 4 H+ [extracellular space] + 2 Ubiquinone-8 [cytosol] | several | 7.1.1.7, 1.10.3.14 | NZ_CP042582_1_3568160_3569545 | -
fumarate reductase | Fumarate + Menaquinol 8 → Succinate + Menaquinone 8 | cytosol | 1.3.5.1 | NZ_CP042582_1_5242369_5241689 or NZ_CP042582_1_5247734_5245953 | -
fumarate reductase complex (i.e. FRD, involved in anaerobic respiration, repressed in aerobic respiration) | Succinate + Ubiquinone-8 → Fumarate + Ubiquinol-8 | cytosol | 1.3.5.1 | NZ_CP042582_1_5242369_5241689 or NZ_CP042582_1_5247734_5245953 | -
fumarate reductase | Fumarate + 2-Demethylmenaquinol 8 → Succinate + 2-Demethylmenaquinone 8 | cytosol | 1.3.5.1 | NZ_CP042582_1_5242369_5241689 or NZ_CP042582_1_5247734_5245953 | -
Succinic dehydrogenase | Succinate + Ubiquinone-6 → Fumarate + Ubiquinol-6 | cytosol | 1.3.5.1 | NZ_CP042582_1_5242369_5241689 or NZ_CP042582_1_5247734_5245953 | -
succinate dehydrogenase (menaquinol 7:0 proton) | Fumarate [cytosol] + mql7 [extracellular space] ⇌ Succinate [cytosol] + Menaquinone 7 [extracellular space] | several | 1.3.5.1 | NZ_CP042582_1_5242369_5241689 or NZ_CP042582_1_5247734_5245953 | -
succinate dehydrogenase (methylmenaquinol 7: 0proton) | Fumarate [cytosol] + methymenaquinol 7 [extracellular space] → Succinate [cytosol] + methylmenaquinone 7 [extracellular space] | several | 1.3.5.1 | NZ_CP042582_1_5242369_5241689 or NZ_CP042582_1_5247734_5245953 | -

Subsystem: succinate to cytochrome bd oxidase electron transfer